Taurine biosynthesis in Platysteira castanea

Class: Organosulfur biosynthesis. Proteins placed by automatic annotation (unreviewed entries).

Sub-pathway: hypotaurine from L-cysteine
Step 1 of 2: cysteine dioxygenase (EC 1.13.11.20). Genes: Cdo1 (DYACAS_R12225, A0A7K5VSG6)
  L-cysteine + O2 = 3-sulfino-L-alanine + H(+) [RHEA:20441]
